One subsystem of Path2Models BMID000000142829, a genome-scale metabolic model of Methanosaeta harundinacea (strain 6Ac): 2 reactions and 4 genes.
The model assigns no subsystems; reactions are grouped by the KEGG pathway of their KEGG reaction, so a group may be only a fragment of its pathway. Arrows are two-way because the pipeline did not curate directions.

1. L-Phenylalanine:2-oxoglutarate aminotransferase, EC 2.6.1.1, 2.6.1.24, 2.6.1.42, 2.6.1.5, 2.6.1.57, 2.6.1.58, 2.6.1.60, 2.6.1.7, 2.6.1.9
   2-oxoglutarate + L-phenylalanine ⇌ keto-phenylpyruvate + L-glutamate  (intracellular)
   Genes: hisC [Mhar_0171] or MHAR_RS03595 [Mhar_0696] or MHAR_RS07095 [Mhar_1381] or MHAR_RS09515 [Mhar_1866]

2. L-phenylalanine:pyruvate aminotransferase, EC 2.6.1.58
   pyruvate + L-phenylalanine ⇌ keto-phenylpyruvate + L-alanine zwitterion  (intracellular)
   Genes: hisC [Mhar_0171] or MHAR_RS03595 [Mhar_0696] or MHAR_RS07095 [Mhar_1381] or MHAR_RS09515 [Mhar_1866]

Genes: hisC, MHAR_RS03595, MHAR_RS07095, MHAR_RS09515

Subsystem: Tropane, piperidine and pyridine alkaloid biosynthesis